IMP biosynthesis via de novo pathway in Candidatus Nitrosoglobus terrae

Class: Purine metabolism. Proteins placed by automatic annotation (unreviewed entries).

Sub-pathway: IMP from 5-formamido-1-(5-phospho-D-ribosyl)imidazole-4-carboxamide
Step 1 of 1: IMP cyclohydrolase (EC 3.5.4.10); phosphoribosylaminoimidazolecarboxamide formyltransferase (EC 2.1.2.3). Genes: purH (TAO_0127, A0A1Q2SK53)
  IMP + H2O = 5-formamido-1-(5-phospho-D-ribosyl)imidazole-4-carboxamide [RHEA:18445]
  (6R)-10-formyltetrahydrofolate + 5-amino-1-(5-phospho-beta-D-ribosyl)imidazole-4-carboxamide = 5-formamido-1-(5-phospho-D-ribosyl)imidazole-4-carboxamide + (6S)-5,6,7,8-tetrahydrofolate [RHEA:22192]

Sub-pathway: N(1)-(5-phospho-D-ribosyl)glycinamide from 5-phospho-alpha-D-ribose 1-diphosphate
Step 1 of 2: amidophosphoribosyltransferase (EC 2.4.2.14). Genes: purF (TAO_1051, A0A1Q2SMS3)
  5-phospho-beta-D-ribosylamine + L-glutamate + diphosphate = 5-phospho-alpha-D-ribose 1-diphosphate + L-glutamine + H2O [RHEA:14905]
Step 2 of 2: phosphoribosylamine--glycine ligase (EC 6.3.4.13). Genes: purD (TAO_0371, A0A1Q2SKR4)
  5-phospho-beta-D-ribosylamine + glycine + ATP = N(1)-(5-phospho-beta-D-ribosyl)glycinamide + ADP + phosphate + H(+) [RHEA:17453]

Sub-pathway: N(2)-formyl-N(1)-(5-phospho-D-ribosyl)glycinamide from N(1)-(5-phospho-D-ribosyl)glycinamide (10-formyl THF route)
Step 1 of 1: phosphoribosylglycinamide formyltransferase 1 (EC 2.1.2.2). Genes: purN (TAO_1441, A0A1Q2SNW5)
  N(1)-(5-phospho-beta-D-ribosyl)glycinamide + (6R)-10-formyltetrahydrofolate = N(2)-formyl-N(1)-(5-phospho-beta-D-ribosyl)glycinamide + (6S)-5,6,7,8-tetrahydrofolate + H(+) [RHEA:15053]

Sub-pathway: 5-amino-1-(5-phospho-D-ribosyl)imidazole from N(2)-formyl-N(1)-(5-phospho-D-ribosyl)glycinamide
Step 1 of 2: phosphoribosylformylglycinamidine synthase (EC 6.3.5.3). Genes: purL (TAO_1081, A0A1Q2SMW0)
  N(2)-formyl-N(1)-(5-phospho-beta-D-ribosyl)glycinamide + L-glutamine + ATP + H2O = 2-formamido-N(1)-(5-O-phospho-beta-D-ribosyl)acetamidine + L-glutamate + ADP + phosphate + H(+) [RHEA:17129]
Step 2 of 2: phosphoribosylformylglycinamidine cyclo-ligase (EC 6.3.3.1). Genes: purM (TAO_1440, A0A1Q2SNV0)
  2-formamido-N(1)-(5-O-phospho-beta-D-ribosyl)acetamidine + ATP = 5-amino-1-(5-phospho-beta-D-ribosyl)imidazole + ADP + phosphate + H(+) [RHEA:23032]

Sub-pathway: 5-amino-1-(5-phospho-D-ribosyl)imidazole-4-carboxylate from 5-amino-1-(5-phospho-D-ribosyl)imidazole (N5-CAIR route)
Step 2 of 2: 5-(carboxyamino)imidazole ribonucleotide mutase (EC 5.4.99.18). Genes: purE (TAO_1641, A0A1Q2SPH1)
  5-carboxyamino-1-(5-phospho-D-ribosyl)imidazole + H(+) = 5-amino-1-(5-phospho-D-ribosyl)imidazole-4-carboxylate [RHEA:13193]

Sub-pathway: 5-amino-1-(5-phospho-D-ribosyl)imidazole-4-carboxamide from 5-amino-1-(5-phospho-D-ribosyl)imidazole-4-carboxylate
Step 1 of 2: phosphoribosylaminoimidazolesuccinocarboxamide synthase (EC 6.3.2.6). Genes: purC (TAO_1532, A0A1Q2SP53)
  5-amino-1-(5-phospho-D-ribosyl)imidazole-4-carboxylate + L-aspartate + ATP = (2S)-2-[5-amino-1-(5-phospho-beta-D-ribosyl)imidazole-4-carboxamido]succinate + ADP + phosphate + 2 H(+) [RHEA:22628]
Step 2 of 2: adenylosuccinate lyase (EC 4.3.2.2). Genes: TAO_1271 (A0A1Q2SNE8)
  (2S)-2-[5-amino-1-(5-phospho-beta-D-ribosyl)imidazole-4-carboxamido]succinate = 5-amino-1-(5-phospho-beta-D-ribosyl)imidazole-4-carboxamide + fumarate [RHEA:23920]
  N(6)-(1,2-dicarboxyethyl)-AMP = fumarate + AMP [RHEA:16853]
